One subsystem of AGORA2 Bacillus subtilis subsp subtilis 516 BAMY 102 633920 16710904, a genome-scale metabolic model of Bacillus subtilis subsp subtilis 516 BAMY 102 633920 16710904, version 2.01: 16 reactions and 20 genes.

1. ATP phosphoribosyltransferase, EC 2.4.2.17
   ATP + 5-Phospho-alpha-D-ribose 1-diphosphate => Diphosphate + 1-(5-Phosphoribosyl)-ATP  (cytosol)
   Genes: ADB62_RS05920 or (ADB62_RS05925 and unknown gene)
   MetaNetX MNXR68424

2. phosphoribosyl-ATP pyrophosphatase, EC 3.6.1.31
   H2O + 1-(5-Phosphoribosyl)-ATP => H+ + Diphosphate + 1-(5-Phosphoribosyl)-AMP  (cytosol)
   Genes: ADB62_RS05890 and ADB62_RS05890
   MetaNetX MNXR4426

3. phosphoribosyl-AMP cyclohydrolase, EC 3.5.4.19
   H2O + 1-(5-Phosphoribosyl)-AMP => 1-(5-Phosphoribosyl)-5-[(5-phosphoribosylamino)methylideneamino]imidazole-4-carboxamide  (cytosol)
   Genes: ADB62_RS05890 and ADB62_RS05890
   MetaNetX MNXR4424

4. 1-(5-phosphoribosyl)-5-[(5-phosphoribosylamino)methylideneamino)imidazole-4-carboxamide isomerase, EC 5.3.1.16
   1-(5-Phosphoribosyl)-5-[(5-phosphoribosylamino)methylideneamino]imidazole-4-carboxamide <=> 5-[(5-phospho-1-deoxyribulos-1-ylamino)methylideneamino]-1-(5-phosphoribosyl)imidazole-4-carboxamide  (cytosol)
   Genes: ADB62_RS05900
   MetaNetX MNXR4439

5. Imidazole-glycerol-3-phosphate synthase, EC 2.4.2.-
   L-glutamine + 5-[(5-phospho-1-deoxyribulos-1-ylamino)methylideneamino]-1-(5-phosphoribosyl)imidazole-4-carboxamide => 5-Amino-1-(5-Phospho-D-ribosyl)imidazole-4-carboxamide + D-erythro-1-(Imidazol-4-yl)glycerol 3-phosphate + L-glutamate + H+  (cytosol)
   Genes: ADB62_RS05905 and ADB62_RS05895
   MetaNetX MNXR31741

6. imidazoleglycerol-phosphate dehydratase, EC 4.2.1.19
   D-erythro-1-(Imidazol-4-yl)glycerol 3-phosphate => H2O + 3-(Imidazol-4-yl)-2-oxopropyl phosphate  (cytosol)
   Genes: ADB62_RS05910
   MetaNetX MNXR3090

7. Histidinol-phosphate aminotransferase (EC 2.6.1.9)
   2-Oxoglutarate + L-Histidinol phosphate <=> L-glutamate + 3-(Imidazol-4-yl)-2-oxopropyl phosphate  (cytosol)
   Genes: ADB62_RS18525 and ADB62_RS18525
   MetaNetX MNXR31722

8. histidinol-phosphatase, EC 3.1.3.15
   H2O + L-Histidinol phosphate => L-Histidinol + phosphate  (cytosol)
   Genes: ADB62_RS14435
   MetaNetX MNXR2969

9. L-histidinol:NAD+ oxidoreductase
   L-Histidinol + NAD+ <=> H+ + L-Histidinal + NADH  (cytosol)
   Genes: ADB62_RS05915
   MetaNetX MNXR58251

10. L-histidinal:NAD+ oxidoreductase
   H2O + L-Histidinal + NAD+ => 2 H+ + L-histidine + NADH  (cytosol)
   Genes: ADB62_RS05915
   MetaNetX MNXR59227

11. Histidase, EC 4.3.1.3
   L-histidine => Ammonium + Urocanate  (cytosol)
   Genes: ADB62_RS12140
   MetaNetX MNXR83116

12. Urocanase, EC 4.2.1.49
   H2O + Urocanate => 4-Imidazolone-5-propanoate  (cytosol)
   Genes: ADB62_RS12135
   KEGG R02914; MetaNetX MNXR105150

13. Imidazolonepropionase, EC 3.5.2.7
   4-Imidazolone-5-propanoate + H2O => N-Formimidoyl-L-glutamate + H+  (cytosol)
   Genes: ADB62_RS12130
   Rhea 23663; KEGG R02288; MetaNetX MNXR100896

14. formimidoylglutamase, EC 3.5.3.8
   N-Formimidoyl-L-glutamate + H2O + H+ => Formamide + L-glutamate  (cytosol)
   Genes: ADB62_RS12125
   MetaNetX MNXR33152

15. Imidazole Acetaldeyde Dehydrogenase, EC 1.2.1.3
   H2O + imidazole-4-acetaldehyde + NAD+ => 2 H+ + imidazol-4-ylacetate + NADH  (cytosol)
   Genes: ADB62_RS16610 or ADB62_RS09020 or ADB62_RS12805 or ADB62_RS11890 or ADB62_RS12365
   Rhea 31062; KEGG R04065; MetaNetX MNXR95745

16. iad[c] amidohydrolase, EC 3.5.1.4
   H2O + Indole-3-acetamide => indole-3-acetate + Ammonium  (cytosol)
   Genes: ADB62_RS01390
   MetaNetX MNXR81679

Subsystem: Histidine metabolism